Organism: Micromonas commoda
Source: MapMan bin assignment (PLAZA 5.0)

Subgroup 1 (1):
MCO01G540

Subgroup 2 (1):
MCO15G146

MapMan bin: Cell cycle organisation > mitosis and meiosis > sister chromatid separation > cohesin loading > SCC2-SCC4 adherin complex
Identifier: 13.3.4.2.1
Parent bin: Cell cycle organisation > mitosis and meiosis > sister chromatid separation > cohesin loading
Child terms with annotated genes: Cell cycle organisation > mitosis and meiosis > sister chromatid separation > cohesin loading > SCC2-SCC4 adherin complex > adherin (SCC2) (1); Cell cycle organisation > mitosis and meiosis > sister chromatid separation > cohesin loading > SCC2-SCC4 adherin complex > adherin (SCC4) (1)
